Solute transport > carrier-mediated transport > DMT superfamily > NST-TPT group > nucleotide sugar transporter (URGT/UXT)
Utricularia gibba, MapMan bin assignment (PLAZA 5.0)

Identifier: 24.2.1.1.3
Parent bin: Solute transport > carrier-mediated transport > DMT superfamily > NST-TPT group

Genes assigned to this bin (7):
unitig_0.g2073, unitig_37.g12902, unitig_578.g16103, unitig_62.g23923, unitig_747.g21543, unitig_749.g13862, unitig_899.g14922
